Organism: Arabidopsis thaliana
Source: MapMan bin assignment (Mercator4 X4, Ensembl Plants 39)

Synthetase (3):
MAT3, SAM-2, SAM1

Homocysteine hydrolase (2):
- HOG1 (S-adenosyl-L-homocysteine hydrolase)
- SAHH2 (S-adenosyl-l-homocysteine (SAH) hydrolase 2)

MapMan bin: Coenzyme metabolism > S-adenosyl methionine (SAM) cycle
Identifier: 7.3
Parent bin: Coenzyme metabolism
Child terms with annotated genes: Coenzyme metabolism > S-adenosyl methionine (SAM) cycle > S-adenosyl methionine synthetase (3); Coenzyme metabolism > S-adenosyl methionine (SAM) cycle > S-adenosyl homocysteine hydrolase (2)
